Lipoprotein biosynthesis (signal peptide cleavage) in Thermotoga petrophila RKU-1

Class: Protein modification. Proteins placed by automatic annotation (unreviewed entries).

Other members. Genes: lspA (Tpet_0457, A5IJV8)
